L-threonine biosynthesis in Aliiroseovarius halocynthiae

Class: Amino-acid biosynthesis. Proteins placed by automatic annotation (unreviewed entries).

Sub-pathway: L-threonine from L-aspartate
Step 1 of 5: aspartate kinase (EC 2.7.2.4). Genes: FIL88_03120 (A0A545SUD4)
  L-aspartate + ATP = 4-phospho-L-aspartate + ADP [RHEA:23776]
Step 2 of 5: aspartate-semialdehyde dehydrogenase (EC 1.2.1.11). Genes: asd (FIL88_00450, A0A545SZP8)
  L-aspartate 4-semialdehyde + phosphate + NADP(+) = 4-phospho-L-aspartate + NADPH + H(+) [RHEA:24284]
Step 5 of 5: threonine synthase (EC 4.2.3.1). Genes: FIL88_09200 (A0A545SR03)
  O-phospho-L-homoserine + H2O = L-threonine + phosphate [RHEA:10840]

Not placed at a step:
Other members. Genes: FIL88_04875 (A0A545SVB5)
